Redox homeostasis > glutathione-based redox regulation > glutathione S-transferase activities > class lambda glutathione S-transferase
Petunia axillaris, MapMan bin assignment (PLAZA 5.0)

Identifier: 10.3.3.5
Parent bin: Redox homeostasis > glutathione-based redox regulation > glutathione S-transferase activities

Genes assigned to this bin (6):
Peaxi162Scf00195g00834, Peaxi162Scf00472g00711, Peaxi162Scf01082g00004, Peaxi162Scf01082g00111, Peaxi162Scf01082g00113, Peaxi162Scf01082g00313
